Pathway: Pentose phosphate pathway - Macaca fascicularis (crab-eating macaque)
KEGG pathway mcf00030
Organism: Macaca fascicularis (crab-eating macaque) (Eukaryotes > Animals > Mammals > Primates)
Projected from a reference pathway through KEGG orthologs, so not all of it need apply to this organism.
Class: Metabolism > Carbohydrate metabolism

The pentose phosphate pathway is a process of glucose turnover that produces NADPH as reducing equivalents and pentoses as essential parts of nucleotides. There are two different phases in the pathway. One is irreversible oxidative phase in which glucose-6P is converted to ribulose-5P by oxidative decarboxylation, and NADPH is generated. The other is reversible non-oxidative phase in which phosphorylated sugars are interconverted to generate xylulose-5P, ribulose-5P, and ribose-5P. Phosphoribosyl pyrophosphate (PRPP) formed from ribose-5P is an activated compound used in the biosynthesis of histidine and purine/pyrimidine nucleotides. This pathway map also shows the Entner-Doudoroff pathway where 6-P-gluconate is dehydrated and then cleaved into pyruvate and glyceraldehyde-3P.

Pentose phosphate pathway (Pentose phosphate cycle) (module M00004, complete in this genome):
1. beta-D-Glucose 6-phosphate => D-Glucono-1,5-lactone 6-phosphate. beta-D-Glucose 6-phosphate + NADP+ <=> D-Glucono-1,5-lactone 6-phosphate + NADPH + H+ (R02736, EC 1.1.1.363, 1.1.1.49). Catalysed by glucose-6-phosphate 1-dehydrogenase: G6PD (102117021); hexose-6-phosphate dehydrogenase: H6PD (102115057). Alternatively: beta-D-Glucose 6-phosphate + NAD+ <=> D-Glucono-1,5-lactone 6-phosphate + NADH + H+ (R10907, EC 1.1.1.363). Catalysed by glucose-6-phosphate 1-dehydrogenase: G6PD.
2. D-Glucono-1,5-lactone 6-phosphate => 6-Phospho-D-gluconate. D-Glucono-1,5-lactone 6-phosphate + H2O <=> 6-Phospho-D-gluconate (R02035, EC 3.1.1.31). Catalysed by 6-phosphogluconolactonase: PGLS (102129791); hexose-6-phosphate dehydrogenase: H6PD.
3. 6-Phospho-D-gluconate => D-Ribulose 5-phosphate. 6-Phospho-D-gluconate + NADP+ <=> D-Ribulose 5-phosphate + CO2 + NADPH + H+ (R01528, EC 1.1.1.44). Catalysed by 6-phosphogluconate dehydrogenase: PGD (101866917). Alternatively: 6-Phospho-D-gluconate + NAD+ <=> D-Ribulose 5-phosphate + CO2 + NADH + H+ (R10221, EC 1.1.1.343). Catalysed by 6-phosphogluconate dehydrogenase: PGD.
4. D-Ribulose 5-phosphate <=> D-Xylulose 5-phosphate (R01529, EC 5.1.3.1). Catalysed by ribulose-phosphate 3-epimerase: RPE (102132916).
5. From the product of step 3: D-Ribulose 5-phosphate <=> D-Ribose 5-phosphate. D-Ribose 5-phosphate <=> D-Ribulose 5-phosphate (R01056, EC 5.3.1.6). Catalysed by ribose 5-phosphate isomerase A: RPIA (102115771).
6. D-Ribose 5-phosphate + D-Xylulose 5-phosphate <=> Sedoheptulose 7-phosphate + D-Glyceraldehyde 3-phosphate. Sedoheptulose 7-phosphate + D-Glyceraldehyde 3-phosphate <=> D-Ribose 5-phosphate + D-Xylulose 5-phosphate (R01641, EC 2.2.1.1). Catalysed by transketolase: TKTL1 (101865992), TKTL2 (101925866), TKT (102136564).
7. Sedoheptulose 7-phosphate + D-Glyceraldehyde 3-phosphate <=> D-Erythrose 4-phosphate + D-Fructose 6-phosphate (R08575, EC 2.2.1.2). Catalysed by transaldolase: TALDO1 (101865918).
8. D-Erythrose 4-phosphate + D-Xylulose 5-phosphate <=> D-Fructose 6-phosphate + D-Glyceraldehyde 3-phosphate. D-Fructose 6-phosphate + D-Glyceraldehyde 3-phosphate <=> D-Erythrose 4-phosphate + D-Xylulose 5-phosphate (R01067, EC 2.2.1.1). Catalysed by transketolase: TKTL1, TKTL2, TKT.
9. D-Fructose 6-phosphate <=> alpha-D-Glucose 6-phosphate. alpha-D-Glucose 6-phosphate <=> D-Fructose 6-phosphate (R13199, EC 5.3.1.9). Catalysed by glucose-6-phosphate isomerase: GPI (101865104), 102140927.
10. alpha-D-Glucose 6-phosphate <=> beta-D-Glucose 6-phosphate (R02739, EC 5.3.1.9). Catalysed by glucose-6-phosphate isomerase: GPI, 102140927.

Further reactions:
  D-Fructose 6-phosphate => D-Fructose 1,6-bisphosphate. ATP + D-Fructose 6-phosphate <=> ADP + D-Fructose 1,6-bisphosphate (R00756, EC 2.7.1.11). Catalysed by 6-phosphofructokinase 1: PFKP (102125557), PFKL (102130836), PFKM (102137352), 102140005.
  D-Fructose 1,6-bisphosphate <=> D-Glyceraldehyde 3-phosphate. D-Fructose 1,6-bisphosphate <=> Glycerone phosphate + D-Glyceraldehyde 3-phosphate (R01068, EC 4.1.2.13). Catalysed by fructose-bisphosphate aldolase, class I: ALDOC (101865220), ALDOA (101925639), ALDOB (102129493), 102138258.
  D-Ribose 5-phosphate <=> 5-Phospho-alpha-D-ribose 1-diphosphate. ATP + D-Ribose 5-phosphate <=> AMP + 5-Phospho-alpha-D-ribose 1-diphosphate (R01049, EC 2.7.6.1). Catalysed by ribose-phosphate pyrophosphokinase: PRPS2 (101866782), PRPS1 (101867414), PRPS1L1 (102124428).
  D-Fructose 1,6-bisphosphate => D-Fructose 6-phosphate. D-Fructose 1,6-bisphosphate + H2O <=> D-Fructose 6-phosphate + Orthophosphate (R00762, EC 3.1.3.11). Catalysed by fructose-1,6-bisphosphatase I: FBP1 (102141498), FBP2 (102142152).
  alpha-D-Glucose 6-phosphate <=> beta-D-Fructose 6-phosphate (R02740, EC 5.3.1.9). Catalysed by glucose-6-phosphate isomerase: GPI, 102140927.
  D-Gluconic acid => 6-Phospho-D-gluconate. ATP + D-Gluconic acid <=> ADP + 6-Phospho-D-gluconate (R01737, EC 2.7.1.12). Catalysed by gluconokinase: IDNK (102120422).
  D-Glycerate => 2-Phospho-D-glycerate. D-Glycerate + ATP <=> 2-Phospho-D-glycerate + ADP (R08572, EC 2.7.1.165). Catalysed by glycerate 2-kinase: GLYCTK (102146745).
  D-Glucono-1,5-lactone => D-Gluconic acid. D-Glucono-1,5-lactone + H2O <=> D-Gluconic acid (R01519, EC 3.1.1.17). Catalysed by gluconolactonase: RGN (102134335).
  D-Ribose <=> D-Ribose 5-phosphate. ATP + D-Ribose <=> ADP + D-Ribose 5-phosphate (R01051, EC 2.7.1.15). Catalysed by ribokinase: RBKS (102135829).
  alpha-D-Ribose 1-phosphate <=> D-Ribose 5-phosphate (R01057, EC 5.4.2.2, 5.4.2.7). Catalysed by phosphoglucomutase: PGM1 (101925921); phosphoglucomutase / phosphopentomutase: PGM2 (102130622).
  Sedoheptulose => Sedoheptulose 7-phosphate. ATP + Sedoheptulose <=> ADP + Sedoheptulose 7-phosphate (R01844, EC 2.7.1.14). Catalysed by sedoheptulokinase: SHPK (102140428).
  2-Deoxy-D-ribose 1-phosphate <=> 2-Deoxy-D-ribose 5-phosphate (R02749, EC 5.4.2.7). Catalysed by phosphoglucomutase / phosphopentomutase: PGM2.
  2-Deoxy-D-ribose 5-phosphate <=> D-Glyceraldehyde 3-phosphate. 2-Deoxy-D-ribose 5-phosphate <=> D-Glyceraldehyde 3-phosphate + Acetaldehyde (R01066, EC 4.1.2.4). Catalysed by deoxyribose-phosphate aldolase: DERA (102144892).
  Deoxyribose <=> 2-Deoxy-D-ribose 5-phosphate. 2-Deoxy-D-ribose 5-phosphate + ADP <=> Deoxyribose + ATP (R02750, EC 2.7.1.15). Catalysed by ribokinase: RBKS.

Modules complete in this genome:
  Pentose phosphate pathway (Pentose phosphate cycle) (M00004)
  PRPP biosynthesis, ribose-5P => PRPP (M00005)
  Pentose phosphate pathway, oxidative phase, glucose-6P => ribulose-5P (M00006)
  Pentose phosphate pathway, non-oxidative phase, fructose-6P => ribose-5P (M00007)
